Molybdopterin biosynthesis in Zymoseptoria tritici IPO323

Class: Cofactor biosynthesis. Proteins placed by automatic annotation (unreviewed entries).

Member: molybdopterin synthase (EC 2.8.1.12). Genes: cnxH (MYCGRDRAFT_111715, F9XQE9)
  2 [molybdopterin-synthase sulfur-carrier protein]-C-terminal-Gly-aminoethanethioate + cyclic pyranopterin phosphate + H2O = molybdopterin + 2 [molybdopterin-synthase sulfur-carrier protein]-C-terminal Gly-Gly + 2 H(+) [RHEA:26333]
Member: molybdopterin molybdotransferase (EC 2.10.1.1); molybdopterin adenylyltransferase (EC 2.7.7.75). Genes: MYCGRDRAFT_47591 (F9XJR9)
  adenylyl-molybdopterin + molybdate = Mo-molybdopterin + AMP + H(+) [RHEA:35047]
  molybdopterin + ATP + H(+) = adenylyl-molybdopterin + diphosphate [RHEA:31331]
Member: molybdopterin-synthase adenylyltransferase (EC 2.7.7.80); molybdopterin synthase sulfurtransferase (EC 2.8.1.11). Genes: uba4 (MYCGRDRAFT_86562, F9XDN7)
  [molybdopterin-synthase sulfur-carrier protein]-C-terminal Gly-Gly + ATP + H(+) = [molybdopterin-synthase sulfur-carrier protein]-C-terminal Gly-Gly-AMP + diphosphate [RHEA:43616]
  [molybdopterin-synthase sulfur-carrier protein]-C-terminal Gly-Gly-AMP + S-sulfanyl-L-cysteinyl-[cysteine desulfurase] + AH2 = [molybdopterin-synthase sulfur-carrier protein]-C-terminal-Gly-aminoethanethioate + L-cysteinyl-[cysteine desulfurase] + A + AMP + 2 H(+) [RHEA:48612]
Other members. Genes: cnxG (MYCGRDRAFT_34938, F9WYT5)
